Pathway: Sulfur metabolism - Kosakonia cowanii
KEGG pathway kco00920
Organism: Kosakonia cowanii (Prokaryotes > Bacteria > Enterobacteria > Kosakonia)
Genes are placed on KEGG's reference pathway by orthology. The organism may not use every step.
Class: Metabolism > Energy metabolism

Sulfur is an essential element for life and the metabolism of organic sulfur compounds plays an important role in the global sulfur cycle. Sulfur occurs in various oxidation states ranging from +6 in sulfate to -2 in sulfide (H2S). Sulfate reduction can occur in both an energy consuming assimilatory pathway and an energy producing dissimilatory pathway. The assimilatory pathway, which is found in a wide range of organisms, produces reduced sulfur compounds for the biosynthesis of S-containing amino acids and does not lead to direct excretion of sulfide. In the dissimilatory pathway, which is restricted to obligatory anaerobic bacterial and archaeal lineages, sulfate (or sulfur) is the terminal electron acceptor of the respiratory chain producing large quantities of inorganic sulfide. Both pathways start from the activation of sulfate by reaction with ATP to form adenylyl sulfate (APS). In the assimilatory pathway APS is converted to 3'-phosphoadenylyl sulfate (PAPS) and then reduced to sulfite, and sulfite is further reduced to sulfide by the assimilatory sulfite reductase. In the dissimilatory pathway APS is directly reduced to sulfite, and sulfite is further reduced to sulfide by the dissimilatory sulfite reductase. The capacity for oxidation of sulfur is quite widespread among bacteria and archaea, comprising phototrophs and chemolithoautotrophs. The SOX (sulfur-oxidation) system is a well-known sulfur oxidation pathway and is found in both photosynthetic and non-photosynthetic sulfur-oxidizing bacteria. Green sulfur bacteria and purple sulfur bacteria carry out anoxygenic photosynthesis with reduced sulfur compounds such as sulfide and elemental sulfur, as well as thiosulfate (in some species with the SOX system), as the electron donor for photoautotrophic growth. In some chemolithoautotrophic sulfur oxidizers (such as Thiobacillus denitrificans), it has been suggested that dissimilatory sulfur reduction enzymes operate in the reverse direction, forming a sulfur oxidation pathway from sulfite to APS and then to sulfate.

Assimilatory sulfate reduction, sulfate => H2S (module M00176, complete in this genome):
1) Sulfate <=> Adenylyl sulfate. ATP + Sulfate <=> Diphosphate + Adenylyl sulfate (R00529, EC 2.7.7.4). Catalysed by sulfate adenylyltransferase subunit 1: BWI95_05550; sulfate adenylyltransferase subunit 2: BWI95_05555.
2) Adenylyl sulfate => 3'-Phosphoadenylyl sulfate. ATP + Adenylyl sulfate <=> ADP + 3'-Phosphoadenylyl sulfate (R00509, EC 2.7.1.25). Catalysed by adenylylsulfate kinase: BWI95_05545.
3) 3'-Phosphoadenylyl sulfate => Sulfite. Thioredoxin + 3'-Phosphoadenylyl sulfate <=> Thioredoxin disulfide + Sulfite + Adenosine 3',5'-bisphosphate (R02021, EC 1.8.4.8). Catalysed by phosphoadenosine phosphosulfate reductase: BWI95_10245.
4) Sulfite <=> Hydrogen sulfide. Hydrogen sulfide + 3 NADP+ + 3 H2O <=> Sulfite + 3 NADPH + 3 H+ (R00858, EC 1.8.1.2). Catalysed by sulfite reductase (NADPH) flavoprotein alpha-component: BWI95_10235; sulfite reductase (NADPH) hemoprotein beta-component: BWI95_10240.

Further reactions:
- L-Serine => O-Acetyl-L-serine. L-Serine + Acetyl-CoA <=> O-Acetyl-L-serine + CoA (R00586, EC 2.3.1.30). Catalysed by serine O-acetyltransferase: BWI95_08530.
- 3'-Phosphoadenylyl sulfate => Adenylyl sulfate. 3'-Phosphoadenylyl sulfate + H2O <=> Adenylyl sulfate + Orthophosphate (R00508, EC 3.1.3.7). Catalysed by 3'(2'), 5'-bisphosphate nucleotidase: BWI95_03180.
- O-Succinyl-L-homoserine + Hydrogen sulfide => Succinate + L-Homocysteine. O-Succinyl-L-homoserine + Hydrogen sulfide <=> L-Homocysteine + Succinate (R01288, EC 2.5.1.48). Catalysed by cystathionine gamma-synthase: BWI95_00950.
- Thiosulfate => Sulfite. Thiosulfate + Cyanide ion <=> Sulfite + Thiocyanate (R01931, EC 2.8.1.1). Catalysed by thiosulfate/3-mercaptopyruvate sulfurtransferase: BWI95_00340; thiosulfate sulfurtransferase: BWI95_09405.
- L-Homoserine => O-Succinyl-L-homoserine. Succinyl-CoA + L-Homoserine <=> CoA + O-Succinyl-L-homoserine (R01777, EC 2.3.1.46). Catalysed by homoserine O-succinyltransferase/O-acetyltransferase: BWI95_04250.
- Alkanesulfonate => Sulfite. Alkanesulfonate + Reduced FMN + Oxygen <=> Aldehyde + FMN + Sulfite + H2O (R07210, EC 1.14.14.5). Catalysed by FMN reductase: BWI95_13565; alkanesulfonate monooxygenase: BWI95_13555.
- Methanesulfonic acid => Sulfite. Methanesulfonic acid + Reduced FMN + Oxygen <=> FMN + Sulfite + H2O + Formaldehyde (R10206, EC 1.14.14.34, 1.14.14.5). Catalysed by FMN reductase: BWI95_13565; alkanesulfonate monooxygenase: BWI95_13555.

Other genes on the map:
- BWI95_21910: thiosulfate transporter subunit [K02048]
- BWI95_01050: sulfate transporter subunit [K23163]
- BWI95_21905: sulfate ABC transporter permease subunit CysT [K02046]
- BWI95_21900: sulfate ABC transporter permease subunit CysW [K02047]
- BWI95_21895: sulfate ABC transporter ATP-binding protein [K02045; EC 7.3.2.3]
- BWI95_13560: aliphatic sulfonate ABC transporter substrate-binding protein [K15553]
- ssuC (BWI95_13550): alkanesulfonate transporter permease subunit [K15554]
- BWI95_13545: aliphatic sulfonates ABC transporter ATP-binding protein [K15555; EC 7.6.2.14]
- BWI95_21865: cysteine synthase
- BWI95_15800: dimethylsulfoxide reductase, chain

Modules complete in this genome:
- Cysteine biosynthesis, serine => cysteine (M00021)
- Assimilatory sulfate reduction, sulfate => H2S (M00176)
